Fatty acid biosynthesis in Drosophila ananassae

Class: Lipid metabolism. Proteins placed by automatic annotation (unreviewed entries).

Member: 3-hydroxyacyl-[acyl-carrier-protein] dehydratase (EC 4.2.1.59); 3-oxoacyl-[acyl-carrier-protein] reductase (EC 1.1.1.100); beta-ketoacyl-[acyl-carrier-protein] synthase I (EC 2.3.1.41); [acyl-carrier-protein] S-malonyltransferase (EC 2.3.1.39); enoyl-[acyl-carrier-protein] reductase (NADPH, Re-specific) (EC 1.3.1.39); enoyl-[acyl-carrier-protein] reductase (EC 1.3.1.104); [acyl-carrier-protein] S-acetyltransferase (EC 2.3.1.38); oleoyl-[acyl-carrier-protein] hydrolase (EC 3.1.2.14). Genes: Dana\GF14401 (GF14401, B3MLJ5)
  a (3R)-hydroxyacyl-[ACP] = a (2E)-enoyl-[ACP] + H2O [RHEA:13097]
  (3R)-hydroxydecanoyl-[ACP] = (2E)-decenoyl-[ACP] + H2O [RHEA:41860]
  a (3R)-hydroxyacyl-[ACP] + NADP(+) = a 3-oxoacyl-[ACP] + NADPH + H(+) [RHEA:17397]
  a fatty acyl-[ACP] + malonyl-[ACP] + H(+) = a 3-oxoacyl-[ACP] + holo-[ACP] + CO2 [RHEA:22836]
  holo-[ACP] + malonyl-CoA = malonyl-[ACP] + CoA [RHEA:41792]
  hexanoyl-[ACP] + malonyl-[ACP] + H(+) = 3-oxooctanoyl-[ACP] + holo-[ACP] + CO2 [RHEA:41836]
  decanoyl-[ACP] + malonyl-[ACP] + H(+) = 3-oxododecanoyl-[ACP] + holo-[ACP] + CO2 [RHEA:41868]
  tetradecanoyl-[ACP] + malonyl-[ACP] + H(+) = 3-oxohexadecanoyl-[ACP] + holo-[ACP] + CO2 [RHEA:41900]
  dodecanoyl-[ACP] + malonyl-[ACP] + H(+) = 3-oxotetradecanoyl-[ACP] + holo-[ACP] + CO2 [RHEA:41884]
  octanoyl-[ACP] + malonyl-[ACP] + H(+) = 3-oxodecanoyl-[ACP] + holo-[ACP] + CO2 [RHEA:41852]
  butanoyl-[ACP] + malonyl-[ACP] + H(+) = 3-oxohexanoyl-[ACP] + holo-[ACP] + CO2 [RHEA:41820]
  a 2,3-saturated acyl-[ACP] + NADP(+) = a (2E)-enoyl-[ACP] + NADPH + H(+) [RHEA:22564]
  (3R)-hydroxyhexadecanoyl-[ACP] = (2E)-hexadecenoyl-[ACP] + H2O [RHEA:41908]
  (3R)-hydroxybutanoyl-[ACP] = (2E)-butenoyl-[ACP] + H2O [RHEA:41808]
  (3R)-hydroxydodecanoyl-[ACP] = (2E)-dodecenoyl-[ACP] + H2O [RHEA:41876]
  3-oxohexanoyl-[ACP] + NADPH + H(+) = (3R)-hydroxyhexanoyl-[ACP] + NADP(+) [RHEA:41824]
  hexadecanoyl-[ACP] + malonyl-[ACP] + H(+) = 3-oxooctadecanoyl-[ACP] + holo-[ACP] + CO2 [RHEA:41916]
  3-oxooctanoyl-[ACP] + NADPH + H(+) = (3R)-hydroxyoctanoyl-[ACP] + NADP(+) [RHEA:41840]
  (2E)-butenoyl-[ACP] + NADPH + H(+) = butanoyl-[ACP] + NADP(+) [RHEA:41812]
  (3R)-hydroxyhexanoyl-[ACP] = (2E)-hexenoyl-[ACP] + H2O [RHEA:41828]
  3-oxodecanoyl-[ACP] + NADPH + H(+) = (3R)-hydroxydecanoyl-[ACP] + NADP(+) [RHEA:41856]
  3-oxohexadecanoyl-[ACP] + NADPH + H(+) = (3R)-hydroxyhexadecanoyl-[ACP] + NADP(+) [RHEA:41904]
  (3R)-hydroxyoctanoyl-[ACP] = (2E)-octenoyl-[ACP] + H2O [RHEA:41844]
  3-oxobutanoyl-[ACP] + NADPH + H(+) = (3R)-hydroxybutanoyl-[ACP] + NADP(+) [RHEA:41804]
  (3R)-hydroxytetradecanoyl-[ACP] = (2E)-tetradecenoyl-[ACP] + H2O [RHEA:41892]
  holo-[ACP] + acetyl-CoA = acetyl-[ACP] + CoA [RHEA:41788]
  (2E)-hexenoyl-[ACP] + NADPH + H(+) = hexanoyl-[ACP] + NADP(+) [RHEA:41832]
  (2E)-hexadecenoyl-[ACP] + NADPH + H(+) = hexadecanoyl-[ACP] + NADP(+) [RHEA:41912]
  hexadecanoyl-[ACP] + H2O = hexadecanoate + holo-[ACP] + H(+) [RHEA:41932]
  acetyl-[ACP] + malonyl-[ACP] + H(+) = 3-oxobutanoyl-[ACP] + holo-[ACP] + CO2 [RHEA:41800]
  3-oxotetradecanoyl-[ACP] + NADPH + H(+) = (3R)-hydroxytetradecanoyl-[ACP] + NADP(+) [RHEA:41888]
  tetradecanoyl-[ACP] + H2O = tetradecanoate + holo-[ACP] + H(+) [RHEA:30123]
  3-oxododecanoyl-[ACP] + NADPH + H(+) = (3R)-hydroxydodecanoyl-[ACP] + NADP(+) [RHEA:41872]
  (2E)-decenoyl-[ACP] + NADPH + H(+) = decanoyl-[ACP] + NADP(+) [RHEA:41864]
  (2E)-dodecenoyl-[ACP] + NADPH + H(+) = dodecanoyl-[ACP] + NADP(+) [RHEA:41880]
  (2E)-tetradecenoyl-[ACP] + NADPH + H(+) = tetradecanoyl-[ACP] + NADP(+) [RHEA:41896]
  3-oxooctadecanoyl-[ACP] + NADPH + H(+) = (3R)-hydroxyoctadecanoyl-[ACP] + NADP(+) [RHEA:41920]
  (2E)-octadecenoyl-[ACP] + NADPH + H(+) = octadecanoyl-[ACP] + NADP(+) [RHEA:41928]
  (2E)-octenoyl-[ACP] + NADPH + H(+) = octanoyl-[ACP] + NADP(+) [RHEA:41848]
  (3R)-hydroxyoctadecanoyl-[ACP] = (2E)-octadecenoyl-[ACP] + H2O [RHEA:41924]
Member: 3-hydroxyacyl-[acyl-carrier-protein] dehydratase (EC 4.2.1.59); 3-oxoacyl-[acyl-carrier-protein] reductase (EC 1.1.1.100); beta-ketoacyl-[acyl-carrier-protein] synthase I (EC 2.3.1.41); enoyl-[acyl-carrier-protein] reductase (NADPH, Re-specific) (EC 1.3.1.39); enoyl-[acyl-carrier-protein] reductase (EC 1.3.1.104); oleoyl-[acyl-carrier-protein] hydrolase (EC 3.1.2.14); [acyl-carrier-protein] S-acetyltransferase (EC 2.3.1.38). Genes: Dana\GF14400 (GF14400, B3MLJ6)
  a (3R)-hydroxyacyl-[ACP] = a (2E)-enoyl-[ACP] + H2O [RHEA:13097]
  (3R)-hydroxydecanoyl-[ACP] = (2E)-decenoyl-[ACP] + H2O [RHEA:41860]
  a (3R)-hydroxyacyl-[ACP] + NADP(+) = a 3-oxoacyl-[ACP] + NADPH + H(+) [RHEA:17397]
  a fatty acyl-[ACP] + malonyl-[ACP] + H(+) = a 3-oxoacyl-[ACP] + holo-[ACP] + CO2 [RHEA:22836]
  tetradecanoyl-[ACP] + malonyl-[ACP] + H(+) = 3-oxohexadecanoyl-[ACP] + holo-[ACP] + CO2 [RHEA:41900]
  decanoyl-[ACP] + malonyl-[ACP] + H(+) = 3-oxododecanoyl-[ACP] + holo-[ACP] + CO2 [RHEA:41868]
  hexanoyl-[ACP] + malonyl-[ACP] + H(+) = 3-oxooctanoyl-[ACP] + holo-[ACP] + CO2 [RHEA:41836]
  octanoyl-[ACP] + malonyl-[ACP] + H(+) = 3-oxodecanoyl-[ACP] + holo-[ACP] + CO2 [RHEA:41852]
  dodecanoyl-[ACP] + malonyl-[ACP] + H(+) = 3-oxotetradecanoyl-[ACP] + holo-[ACP] + CO2 [RHEA:41884]
  butanoyl-[ACP] + malonyl-[ACP] + H(+) = 3-oxohexanoyl-[ACP] + holo-[ACP] + CO2 [RHEA:41820]
  a 2,3-saturated acyl-[ACP] + NADP(+) = a (2E)-enoyl-[ACP] + NADPH + H(+) [RHEA:22564]
  (3R)-hydroxyhexadecanoyl-[ACP] = (2E)-hexadecenoyl-[ACP] + H2O [RHEA:41908]
  (3R)-hydroxybutanoyl-[ACP] = (2E)-butenoyl-[ACP] + H2O [RHEA:41808]
  3-oxooctanoyl-[ACP] + NADPH + H(+) = (3R)-hydroxyoctanoyl-[ACP] + NADP(+) [RHEA:41840]
  (3R)-hydroxyhexanoyl-[ACP] = (2E)-hexenoyl-[ACP] + H2O [RHEA:41828]
  3-oxodecanoyl-[ACP] + NADPH + H(+) = (3R)-hydroxydecanoyl-[ACP] + NADP(+) [RHEA:41856]
  (3R)-hydroxytetradecanoyl-[ACP] = (2E)-tetradecenoyl-[ACP] + H2O [RHEA:41892]
  (2E)-butenoyl-[ACP] + NADPH + H(+) = butanoyl-[ACP] + NADP(+) [RHEA:41812]
  3-oxobutanoyl-[ACP] + NADPH + H(+) = (3R)-hydroxybutanoyl-[ACP] + NADP(+) [RHEA:41804]
  (3R)-hydroxyoctanoyl-[ACP] = (2E)-octenoyl-[ACP] + H2O [RHEA:41844]
  (3R)-hydroxydodecanoyl-[ACP] = (2E)-dodecenoyl-[ACP] + H2O [RHEA:41876]
  3-oxohexanoyl-[ACP] + NADPH + H(+) = (3R)-hydroxyhexanoyl-[ACP] + NADP(+) [RHEA:41824]
  hexadecanoyl-[ACP] + malonyl-[ACP] + H(+) = 3-oxooctadecanoyl-[ACP] + holo-[ACP] + CO2 [RHEA:41916]
  3-oxohexadecanoyl-[ACP] + NADPH + H(+) = (3R)-hydroxyhexadecanoyl-[ACP] + NADP(+) [RHEA:41904]
  hexadecanoyl-[ACP] + H2O = hexadecanoate + holo-[ACP] + H(+) [RHEA:41932]
  3-oxooctadecanoyl-[ACP] + NADPH + H(+) = (3R)-hydroxyoctadecanoyl-[ACP] + NADP(+) [RHEA:41920]
  tetradecanoyl-[ACP] + H2O = tetradecanoate + holo-[ACP] + H(+) [RHEA:30123]
  (2E)-hexenoyl-[ACP] + NADPH + H(+) = hexanoyl-[ACP] + NADP(+) [RHEA:41832]
  (2E)-hexadecenoyl-[ACP] + NADPH + H(+) = hexadecanoyl-[ACP] + NADP(+) [RHEA:41912]
  (2E)-octadecenoyl-[ACP] + NADPH + H(+) = octadecanoyl-[ACP] + NADP(+) [RHEA:41928]
  holo-[ACP] + acetyl-CoA = acetyl-[ACP] + CoA [RHEA:41788]
  (2E)-octenoyl-[ACP] + NADPH + H(+) = octanoyl-[ACP] + NADP(+) [RHEA:41848]
  (3R)-hydroxyoctadecanoyl-[ACP] = (2E)-octadecenoyl-[ACP] + H2O [RHEA:41924]
  3-oxododecanoyl-[ACP] + NADPH + H(+) = (3R)-hydroxydodecanoyl-[ACP] + NADP(+) [RHEA:41872]
  acetyl-[ACP] + malonyl-[ACP] + H(+) = 3-oxobutanoyl-[ACP] + holo-[ACP] + CO2 [RHEA:41800]
  3-oxotetradecanoyl-[ACP] + NADPH + H(+) = (3R)-hydroxytetradecanoyl-[ACP] + NADP(+) [RHEA:41888]
  (2E)-tetradecenoyl-[ACP] + NADPH + H(+) = tetradecanoyl-[ACP] + NADP(+) [RHEA:41896]
  (2E)-decenoyl-[ACP] + NADPH + H(+) = decanoyl-[ACP] + NADP(+) [RHEA:41864]
  (2E)-dodecenoyl-[ACP] + NADPH + H(+) = dodecanoyl-[ACP] + NADP(+) [RHEA:41880]
Member: very-long-chain (3R)-3-hydroxyacyl-CoA dehydratase (EC 4.2.1.134). Genes: Dana\GF15500 (GF15500, B3MLH8), Dana\GF21639 (GF21639, B3MVB4)
  a very-long-chain (3R)-3-hydroxyacyl-CoA = a very-long-chain (2E)-enoyl-CoA + H2O [RHEA:45812]
Other members. Genes: Dana\GF10101 (GF10101, B3M5H3)
